2-dehydro-3-deoxy-D-gluconate degradation in Salmonella enterica subsp. arizonae

Class: Carbohydrate acid metabolism. Proteins placed by automatic annotation (unreviewed entries).

Sub-pathway: D-glyceraldehyde 3-phosphate and pyruvate from 2-dehydro-3-deoxy-D-gluconate
Step 2 of 2: 2-dehydro-3-deoxy-phosphogluconate aldolase (EC 4.1.2.14); 2-dehydro-3-deoxy-phosphogluconate/2-dehydro-3-deoxy-6-phosphogalactonate aldolase (EC 4.1.2.55); (4S)-4-hydroxy-2-oxoglutarate aldolase (EC 4.1.3.42). Genes: eda (NCTC7307_02498, A0A2X4T8Q5)
  2-dehydro-3-deoxy-6-phospho-D-gluconate = D-glyceraldehyde 3-phosphate + pyruvate [RHEA:17089]
  (4S)-4-hydroxy-2-oxoglutarate = glyoxylate + pyruvate [RHEA:35639]
